Csa13g009350 targets
Camelina sativa, PlantRegMap

Method: promoter motif matches that lie in conserved elements or pass the FunTFBS conservation filter

Targets with a functional binding site (FunTFBS) (1467):
Csa19g001100, Csa05g017290, Csa16g057070, Csa20g026870, Csa16g043070, Csa02g008070, Csa08g008450, Csa20g006950, Csa04g046190, Csa05g003860, Csa13g017670, Csa14g015920, Csa05g002430, Csa06g018750, Csa20g005980, Csa01g005830, Csa01g010470, Csa13g047490, Csa15g027590, Csa02g062580, Csa05g002980, Csa17g021590, Csa17g055620, Csa15g052690, Csa19g016710,
Csa12g011470, Csa10g017210, Csa05g085900, Csa19g004960, Csa09g099020, Csa07g060660, Csa14g049260, Csa11g070320, Csa01g030480, Csa11g058810, Csa07g004180, Csa05g095410, Csa05g014120, Csa04g034850, Csa13g006980, Csa04g057530, Csa15g009630, Csa15g011080, Csa15g058700, Csa18g018810, Csa05g095190, Csa09g051470, Csa06g029110, Csa08g058810, Csa06g002940,
Csa12g079980, Csa03g016850, Csa19g013300, Csa19g016390, Csa19g016290, Csa20g008390, Csa11g094810, Csa17g041950, Csa19g040720, Csa17g028540, Csa17g014170, Csa17g021430, Csa11g043190, Csa06g054490, Csa10g046660, Csa11g088050, Csa03g046770, Csa03g053350, Csa01g041960, Csa07g047810, Csa11g091900, Csa14g010630, Csa20g008550, Csa11g084910, Csa13g002690,
Csa08g044540, Csa08g053800, Csa07g060090, Csa19g028810, Csa04g042420, Csa17g013360, Csa16g003990, Csa08g053410, Csa14g036760, Csa19g058150, Csa12g055580, Csa04g041870, Csa13g012000, Csa07g046800, Csa05g034040, Csa10g015010, Csa18g029790, Csa12g008880, Csa10g020360, Csa19g036510, Csa09g071280, Csa12g043050, Csa09g094060, Csa20g038990, Csa08g001480,
Csa10g042720, Csa01g036360, Csa14g001060, Csa00441s020, Csa14g001950, Csa17g080590, Csa13g017650, Csa06g041420, Csa03g011280, Csa20g026470, Csa04g050330, Csa06g027250, Csa14g006160, Csa09g084340, Csa07g063690, Csa14g043230, Csa07g058420, Csa06g028400, Csa06g030620, Csa20g005350, Csa15g010840, Csa08g059290, Csa16g009550, Csa09g005040, Csa07g060080,
Csa11g104840, Csa05g035470, Csa14g027200, Csa06g016800, Csa03g029300, Csa20g058840, Csa20g032140, Csa10g003450, Csa16g002940, Csa10g040140, Csa05g059310, Csa16g041740, Csa07g061460, Csa03g031940, Csa18g030640, Csa01g004910, Csa18g033530, Csa14g042110, Csa05g009330, Csa03g059170, Csa03g017590, Csa03g023790, Csa06g051000, Csa09g028370, Csa07g035760,
Csa08g055710, Csa15g005770, Csa03g025400, Csa15g050300, Csa20g012560, Csa02g044560, Csa16g044770, Csa14g016020, Csa12g010280, Csa16g034240, Csa15g002030, Csa04g037500, Csa02g075540, Csa07g048450, Csa11g041240, Csa05g085180, Csa03g019710, Csa03g031880, Csa01g030490, Csa02g065060, Csa18g032410, Csa08g053810, Csa08g060080, Csa12g069690, Csa01g032590,
Csa18g024050, Csa03g048600, Csa18g003780, Csa04g059360, Csa09g052990, Csa18g039910, Csa03g015750, Csa05g095740, Csa06g052460, Csa06g033290, Csa06g001010, Csa15g076100, Csa01g025310, Csa09g095220, Csa20g036060, Csa07g065160, Csa15g076030, Csa06g048300, Csa12g016290, Csa08g011080, Csa19g036400, Csa05g071960, Csa03g005950, Csa11g089450, Csa08g058160,
Csa08g060570, Csa10g051820, Csa02g008000, Csa12g039340, Csa16g001760, Csa08g049800, Csa14g007850, Csa03g028370, Csa15g027740, Csa17g024340, Csa06g031060, Csa06g022280, Csa20g011510, Csa07g034410, Csa18g023450, Csa03g007270, Csa17g025300, Csa04g066550, Csa10g025020, Csa02g059020, Csa03g053730, Csa02g074840, Csa00535s070, Csa06g043590, Csa01g004870,
Csa05g021210, Csa15g027730, Csa11g016620, Csa03g004750, Csa13g025050, Csa16g001700, Csa12g022640, Csa03g051320, Csa07g013490, Csa19g037980, Csa11g003880, Csa07g001700, Csa16g050790, Csa16g050720, Csa09g009130, Csa16g037820, Csa17g015270, Csa12g083780, Csa06g053920, Csa17g024480, Csa11g070230, Csa08g022850, Csa07g012530, Csa06g050520, Csa16g025470,
Csa20g002880, Csa15g002340, Csa20g016020, Csa15g032030, Csa14g034330, Csa03g017850, Csa06g043240, Csa15g021670, Csa03g002020, Csa04g049430, Csa02g055500, Csa02g072080, Csa03g061060, Csa00441s030, Csa04g002420, Csa17g028800, Csa03g058940, Csa16g002470, Csa14g032720, Csa03g019610, Csa16g050120, Csa10g023150, Csa01g024690, Csa01g021860, Csa16g008010,
Csa04g046490, Csa03g053360, Csa08g002020, Csa11g102310, Csa14g020130, Csa03g037490, Csa19g012200, Csa18g037960, Csa05g013990, Csa04g065810, Csa08g058800, Csa06g043030, Csa09g087670, Csa16g050730, Csa15g034670, Csa13g009280, Csa04g062010, Csa01g030970, Csa07g012930, Csa09g078950, Csa20g048490, Csa14g057520, Csa03g012210, Csa10g026710, Csa11g104330,
Csa11g104720, Csa05g015130, Csa17g003760, Csa06g028480, Csa17g090400, Csa12g007400, Csa02g069730, Csa04g040250, Csa07g056890, Csa16g039220, Csa05g083510, Csa01g013390, Csa05g017340, Csa20g063240, Csa11g011510, Csa18g005480, Csa14g054630, Csa07g001760, Csa18g012540, Csa03g047210, Csa13g002220, Csa06g038530, Csa07g016820, Csa19g053780, Csa11g004530,
Csa18g042000, Csa03g020170, Csa04g011880, Csa12g003770, Csa19g015170, Csa09g092080, Csa05g023690, Csa10g016400, Csa06g020840, Csa14g004540, Csa12g025460, Csa07g055350, Csa19g005350, Csa04g043100, Csa05g075210, Csa02g072410, Csa14g001160, Csa17g019520, Csa02g070010, Csa03g001290, Csa01g044180, Csa13g015880, Csa11g101250, Csa09g072900, Csa05g080000,
Csa12g063260, Csa05g038150, Csa05g014260, Csa17g094490, Csa03g024250, Csa19g011530, Csa14g024570, Csa05g018120, Csa17g028530, Csa16g001150, Csa13g006420, Csa20g025950, Csa17g042440, Csa10g031500, Csa14g014910, Csa16g038790, Csa11g043050, Csa03g010230, Csa13g053870, Csa11g083620, Csa05g014690, Csa05g095750, Csa17g025970, Csa08g042840, Csa02g073070,
Csa02g037210, Csa06g041240, Csa06g045310, Csa18g034730, Csa07g062190, Csa06g053910, Csa03g010050, Csa11g023700, Csa05g057050, Csa16g041360, Csa08g001080, Csa02g057980, Csa07g060110, Csa01g030670, Csa16g012130, Csa01g034870, Csa11g018090, Csa14g064780, Csa01g013170, Csa18g034490, Csa20g015600, Csa18g031310, Csa07g012550, Csa12g058930, Csa15g016030,
Csa01g007200, Csa04g040720, Csa01g044950, Csa14g010920, Csa11g082610, Csa10g049250, Csa05g085590, Csa06g053430, Csa17g018340, Csa07g010560, Csa06g016750, Csa11g064880, Csa05g013980, Csa14g007170, Csa19g013310, Csa03g032370, Csa10g015320, Csa06g038600, Csa09g078520, Csa10g008880, Csa04g056130, Csa11g059180, Csa10g027300, Csa04g037790, Csa02g069890,
Csa05g005520, Csa19g011680, Csa13g025150, Csa07g007260, Csa13g053570, Csa12g029880, Csa02g075530, Csa13g037860, Csa04g052500, Csa05g032100, Csa10g028440, LSMT-L, Csa07g032480, Csa02g058870, Csa10g006060, Csa10g032520, Csa16g045090, Csa05g038280, Csa19g002810, Csa17g030680, Csa08g049810, Csa07g053350, Csa05g015480, Csa01g011590, Csa06g002780,
Csa13g048800, Csa11g092460, Csa09g052970, Csa00535s120, Csa13g010650, Csa03g001310, Csa09g068920, Csa03g051350, Csa08g055720, Csa02g072070, Csa01g021730, Csa00495s040, Csa03g025850, Csa19g003030, Csa17g099280, Csa17g007570, Csa04g049750, Csa17g006740, Csa12g060240, Csa20g079520, Csa17g085480, Csa16g048460, Csa00506s010, Csa15g003550, Csa13g013470,
EC1.4, Csa20g046070, Csa02g064620, Csa09g064410, Csa12g026420, Csa16g004170, Csa08g057910, Csa04g028630, Csa02g073040, Csa16g036030, Csa13g007680, Csa09g070510, Csa20g039460, Csa08g060060, Csa20g026580, Csa15g050290, Csa19g011280, Csa14g064390, Csa03g010360, Csa06g037520, Csa19g013110, Csa03g059570, Csa02g074230, Csa11g101390, Csa09g085580,
Csa04g052770, Csa05g062160, Csa08g053420, Csa07g037550, Csa01g007960, Csa19g016270, Csa13g017260, Csa11g103840, Csa13g012150, Csa17g010240, Csa03g041510, Csa10g011680, Csa11g003940, Csa19g015810, Csa04g036950, Csa13g047850, Csa02g064610, Csa19g015580, Csa17g071540, Csa19g036820, Csa17g025980, Csa01g005380, Csa09g034080, Csa20g067390, Csa16g039230,
Csa20g018650, Csa16g007720, Csa09g059320, Csa09g095260, Csa13g007270, Csa10g004480, Csa10g018790, Csa07g011420, Csa14g005840, Csa05g005750, Csa03g055100, Csa18g016050, Csa12g025700, Csa08g063520, Csa11g066410, Csa19g011540, Csa14g020400, Csa04g028640, Csa14g069100, Csa18g008940, Csa03g020290, Csa13g041540, Csa07g052540, Csa13g009020, Csa09g079030,
Csa01g008060, Csa01g019600, Csa16g003710, Csa20g034710, Csa06g037860, Csa11g020510, Csa08g061710, Csa07g058160, Csa07g061470, Csa13g043200, Csa12g079400, Csa08g011070, Csa19g005850, Csa10g008580, Csa18g028820, Csa09g075440, Csa03g004790, Csa19g011210, Csa03g027570, Csa10g028200, Csa12g082090, Csa17g006750, Csa12g081550, Csa17g013920, Csa01g008970,
Csa16g006650, Csa02g024560, Csa19g033310, Csa14g036570, Csa07g047170, Csa06g023380, Csa01g044320, Csa13g011990, Csa04g062370, Csa12g016120, Csa09g041140, Csa04g038780, Csa02g073780, Csa04g020070, Csa07g060060, Csa12g016770, Csa08g061100, Csa04g044040, Csa14g038110, Csa08g006900, Csa11g017640, Csa03g019810, Csa11g015950, Csa09g001140, Csa01g012520,
Csa01g010560, Csa06g026500, Csa17g024820, Csa10g020670, Csa13g002730, Csa10g042630, Csa05g020410, Csa16g028790, Csa14g043320, Csa14g030860, Csa03g023300, Csa14g014510, Csa19g021690, Csa05g018090, Csa04g040130, Csa17g010280, Csa20g012060, Csa15g051460, Csa05g017810, Csa06g038880, Csa14g067760, Csa13g056830, Csa05g079860, Csa05g095250, Csa02g001120,
Csa11g071100, Csa16g037690, Csa12g009580, Csa01g025750, Csa14g055450, Csa09g070680, Csa18g023440, Csa14g043180, Csa11g018390, Csa08g061790, Csa16g015070, Csa18g022560, Csa11g037020, Csa19g050750, Csa02g062100, Csa20g006790, Csa01g008820, Csa16g052680, Csa16g036160, Csa11g019400, Csa04g066560, Csa09g078440, Csa19g016530, Csa09g083900, Csa14g018120,
Csa05g076250, Csa12g017410, Csa17g026900, Csa13g055270, Csa07g011740, Csa15g034730, Csa13g016220, Csa15g041770, Csa05g018780, Csa02g062810, Csa17g092610, Csa04g002110, Csa16g014310, Csa04g039960, Csa11g011220, Csa06g005180, Csa17g019750, Csa11g041260, Csa03g036550, Csa04g047680, Csa12g081190, Csa07g004730, Csa17g028470, Csa08g002030, Csa16g019950,
Csa18g037830, Csa11g091910, Csa04g042980, Csa08g014870, Csa02g066960, Csa10g011510, Csa17g026730, Csa14g007620, Csa19g029200, Csa11g085740, Csa03g014280, Csa16g050750, Csa12g053780, Csa14g017000, Csa20g076100, Csa11g023940, Csa06g006320, Csa20g029020, Csa05g001080, Csa17g090150, Csa11g092710, Csa20g048800, Csa15g010100, Csa01g019450, Csa01g039610,
Csa19g031360, Csa16g022880, Csa02g058220, Csa07g053100, Csa20g021940, Csa15g034760, Csa18g024480, Csa20g038180, Csa17g069250, Csa10g021620, Csa05g034500, Csa10g051520, Csa03g006360, Csa20g012500, Csa10g033060, Csa17g026890, Csa16g047350, Csa20g041070, Csa07g026240, Csa03g028580, Csa13g007180, Csa13g015870, Csa11g102510, Csa11g088570, Csa10g049080,
Csa12g025490, Csa09g085670, Csa03g026330, Csa09g087340, Csa20g020980, Csa16g001830, Csa04g044710, Csa09g071130, Csa14g059100, Csa13g025790, Csa11g008910, Csa14g025370, Csa17g098680, Csa15g009510, Csa12g003890, Csa03g028870, Csa07g065870, Csa01g025370, Csa11g055590, Csa08g053400, Csa17g011260, Csa08g010120, Csa19g029320, Csa08g049210, Csa13g022860,
Csa13g057430, Csa17g017080, Csa20g025890, Csa10g012750, Csa16g030410, Csa02g071240, Csa13g030770, Csa05g086390, Csa07g052290, Csa16g034730, Csa19g027830, Csa11g005210, Csa03g032260, Csa07g007860, Csa05g030100, Csa12g039350, Csa06g031480, Csa09g093280, Csa08g035140, Csa17g051580, Csa06g025820, Csa20g028410, Csa09g061080, Csa07g011490, Csa18g031630,
Csa13g025800, Csa06g030440, Csa14g002780, Csa04g047330, Csa08g055090, Csa14g024030, Csa11g091160, Csa15g002710, Csa05g003050, Csa03g028620, Csa14g017430, Csa18g040240, Csa03g014480, Csa01g008070, Csa10g008230, Csa12g061720, Csa04g053260, Csa14g008270, Csa13g016560, Csa14g059750, Csa17g095820, Csa17g025310, Csa06g051080, Csa03g032360, Csa05g002130,
Csa18g020360, Csa09g087350, Csa13g002740, Csa03g062430, Csa03g027430, Csa15g071930, Csa14g037660, Csa01g012530, Csa07g017500, Csa12g030140, Csa11g032620, Csa04g062580, Csa03g031000, Csa14g032520, Csa13g055890, Csa13g013460, Csa07g033830, Csa06g044990, Csa16g030440, Csa16g018930, Csa18g034310, Csa13g011200, Csa06g037980, Csa03g022150, Csa14g030850,
Csa17g012260, Csa05g092300, Csa01g036470, Csa01g016420, Csa17g012680, Csa03g025580, Csa10g038580, Csa02g074160, Csa09g079510, Csa03g037530, Csa16g041730, Csa08g003190, Csa08g044050, Csa08g055100, Csa14g004730, Csa10g026720, Csa01g032310, Csa01g022770, Csa09g059170, Csa16g002440, Csa14g049570, Csa03g050840, Csa12g028040, Csa13g053940, Csa19g036300,
Csa14g009890, Csa02g011170, Csa20g076140, Csa02g026430, Csa17g011670, Csa20g057100, Csa16g044780, Csa04g062500, Csa03g062950, Csa10g008150, Csa01g043850, Csa08g004890, Csa18g031560, Csa17g001720, Csa11g066360, Csa00555s250, Csa20g021360, Csa14g031540, Csa11g097200, Csa17g021140, Csa14g002900, Csa14g018910, Csa14g008280, Csa02g068110, Csa05g009880,
Csa11g085750, Csa13g055470, Csa06g041160, Csa07g039050, Csa09g078020, Csa20g021340, Csa15g015950, Csa14g006400, Csa15g010720, Csa19g039880, Csa11g030680, Csa07g013500, Csa17g026360, Csa20g008190, Csa17g036220, Csa17g080580, Csa04g033610, Csa17g013860, Csa14g039550, Csa08g010990, Csa11g019160, Csa01g024640, Csa15g031660, Csa06g029090, Csa07g038650,
Csa19g012990, Csa13g053040, Csa09g037100, Csa20g018640, Csa07g016760, SWI1, Csa11g088990, Csa08g013720, Csa04g053630, Csa03g009990, Csa20g016670, Csa20g025880, Csa06g043580, Csa03g023950, Csa13g028690, Csa03g017380, Csa16g055670, Csa04g050060, Csa05g002710, Csa04g028760, Csa11g005030, Csa13g030410, Csa05g002970, Csa20g057450, Csa07g062640,
Csa05g003200, Csa16g031130, Csa06g050860, Csa07g011820, Csa02g073080, Csa19g015470, Csa15g074340, Csa18g031390, Csa06g007370, Csa08g042830, Csa15g032010, Csa08g050560, Csa06g050870, Csa07g065860, Csa13g009240, Csa14g049030, Csa14g016810, Csa18g030740, Csa19g054290, Csa11g099170, Csa09g091940, Csa06g041330, Csa13g047300, Csa13g011210, Csa06g019600,
Csa15g010980, Csa01g027400, Csa20g072070, Csa03g005620, Csa01g041530, Csa10g003510, Csa12g057050, Csa12g026090, Csa11g027740, Csa09g084350, Csa06g038230, Csa17g018330, Csa20g020430, Csa13g016230, Csa18g005420, Csa15g027600, Csa02g032380, Csa04g028540, Csa18g017470, Csa02g069740, Csa18g027120, Csa07g039270, Csa01g006640, Csa13g002700, Csa15g055360,
Csa04g037710, Csa20g009350, Csa11g103850, Csa02g073550, Csa02g048980, Csa19g043600, Csa18g034340, Csa09g080830, Csa16g052010, Csa06g050510, Csa19g016540, Csa10g030830, Csa07g004750, Csa16g043250, Csa09g009870, Csa11g034860, Csa16g009120, Csa10g021630, Csa17g006860, Csa13g021380, Csa18g040300, Csa10g021530, Csa20g027190, Csa05g013550, Csa04g068100,
Csa19g012830, Csa19g011470, Csa13g002090, Csa03g001300, Csa12g079410, Csa19g037860, Csa17g084460, Csa15g011290, Csa13g014890, Csa06g033220, Csa17g003690, Csa17g088380, Csa11g092810, Csa03g030170, Csa04g065060, Csa08g015140, Csa11g100410, Csa07g060150, Csa02g072650, Csa13g002750, Csa02g075480, Csa11g036670, Csa15g064290, Csa06g002420, Csa04g064880,
Csa15g031190, Csa03g015380, Csa01g022080, Csa04g040740, Csa09g095320, Csa14g005500, Csa05g001130, Csa08g055300, Csa08g049010, Csa19g013230, Csa04g038080, Csa16g042310, Csa09g086560, Csa09g098500, Csa05g094440, Csa11g043220, Csa11g071430, Csa18g014440, Csa18g034530, Csa18g005470, Csa06g054550, Csa09g052300, Csa10g016370, Csa13g021190, Csa12g069770,
Csa16g001820, Csa07g007430, Csa00532s130, Csa03g023050, Csa13g004020, Csa14g009170, Csa17g033960, Csa04g053850, Csa13g019030, Csa03g013990, Csa16g012160, Csa11g008930, Csa15g002450, Csa07g059560, Csa07g035800, Csa08g061800, Csa06g039740, Csa20g056090, Csa17g025760, Csa07g030500, Csa09g084000, Csa11g081190, Csa19g048120, Csa03g030180, Csa02g043080,
Csa17g042180, Csa02g033670, Csa20g070160, Csa17g023180, Csa05g089810, Csa13g048480, Csa16g035420, Csa06g053250, Csa04g009400, Csa07g063980, Csa07g001460, Csa12g003760, Csa11g103700, Csa20g071410, Csa07g004460, Csa19g016640, Csa07g046330, Csa03g053860, Csa17g026010, Csa12g053770, Csa01g013250, Csa10g040170, Csa13g053910, Csa11g087640, Csa10g033050,
Csa01g032260, Csa07g011690, Csa12g049690, Csa12g040620, Csa13g007190, Csa15g056810, Csa11g092480, Csa09g097660, Csa20g016010, Csa08g001070, Csa16g056010, Csa11g037000, Csa03g009810, Csa09g087600, Csa10g013010, Csa17g016230, Csa13g037790, Csa17g034850, Csa09g003000, Csa09g051180, Csa05g084880, Csa01g012510, Csa14g001230, Csa17g094050, Csa15g008650,
Csa05g032110, Csa16g041670, Csa14g007990, Csa06g043230, Csa08g017260, Csa14g039540, Csa19g013490, Csa19g018770, Csa18g020990, Csa14g015280, Csa11g030690, Csa15g076840, Csa11g088380, Csa12g003120, Csa12g048360, Csa16g038300, Csa07g062220, Csa01g013400, Csa20g012070, Csa17g002240, Csa20g071400, Csa04g002140, Csa16g041550, Csa11g059350, Csa07g038510,
Csa05g005620, Csa05g014070, Csa14g060230, Csa03g010040, Csa01g031150, Csa03g024370, Csa07g046790, Csa19g023890, Csa05g095530, Csa08g009410, Csa14g066070, Csa06g037530, Csa11g016000, Csa04g046840, Csa05g062100, Csa08g010810, Csa00558s020, Csa07g046640, Csa07g062630, Csa06g038550, Csa05g006500, Csa10g051530, Csa02g075770, Csa17g034820, Csa11g038540,
Csa04g054510, Csa12g079310, Csa01g009520, Csa13g003700, Csa15g009450, Csa12g030420, Csa20g041360, Csa03g016490, Csa02g006130, Csa16g045080, Csa07g049880, Csa11g028230, Csa20g032280, Csa20g001120, Csa11g001780, Csa09g084790, Csa17g090550, Csa16g002210, Csa14g042330, Csa05g092800, Csa15g011300, Csa13g011270, Csa11g041250, Csa05g029770, Csa17g071620,
Csa13g010640, Csa07g064280, Csa01g030390, Csa09g022880, Csa19g057980, Csa05g038170, Csa20g060900, Csa08g017590, Csa13g002670, Csa20g008380, Csa09g090400, Csa14g004780, Csa09g008790, Csa06g031290, Csa11g026200, Csa11g012590, Csa10g023140, Csa04g022770, Csa19g007540, Csa18g026920, Csa20g026960, Csa18g037000, Csa05g030110, Csa14g067680, Csa14g004720,
Csa06g040370, Csa03g032390, Csa11g029950, Csa20g005620, Csa12g078140, Csa04g033980, Csa07g001800, Csa20g020440, Csa07g046810, Csa01g010460, Csa00550s020, Csa20g057540, Csa20g018440, Csa10g030820, Csa02g055510, Csa07g011700, Csa10g039900, Csa17g073130, Csa08g061780, Csa07g051220, Csa07g008870, Csa20g005110, Csa07g011510, Csa12g057010, Csa18g042400,
Csa11g090360, Csa20g008330, Csa10g016620, Csa08g062340, Csa13g008110, Csa17g010340, Csa07g008440, Csa02g029640, Csa18g020350, Csa14g038560, Csa17g088110, Csa13g008290, Csa14g008350, Csa14g007610, Csa16g043080, Csa02g022930, Csa04g034430, Csa20g006920, Csa20g027180, Csa10g022240, Csa04g011000, Csa17g094090, Csa03g002800, Csa01g011600, Csa06g052310,
Csa09g052180, Csa14g017330, Csa09g067990, Csa07g037490, Csa06g006090, Csa11g032550, Csa18g025100, Csa04g050050, Csa08g059050, Csa10g012120, Csa01g041410, Csa08g041800, Csa10g042610, Csa11g064850, Csa09g094370, Csa20g039570, Csa17g047200, Csa13g052980, Csa03g034720, Csa18g041970, Csa04g008430, Csa13g030380, Csa05g085820, Csa04g050240, Csa13g052720,
Csa18g025090, Csa06g002920, Csa05g011410, Csa13g043210, Csa05g041640, Csa08g050540, Csa03g031020, Csa08g005810, Csa14g043330, Csa04g062350, Csa17g094260, Csa17g006780, Csa19g028800, Csa08g044620, Csa06g002230, Csa19g057880, Csa00666s050, Csa14g054640, Csa12g042460, Csa15g024870, Csa03g018050, Csa20g009620, Csa08g023090, Csa05g013000, Csa02g007990,
Csa07g061330, Csa18g003380, Csa17g012650, Csa17g095830, Csa01g024380, Csa11g004200, Csa02g051120, Csa08g006880, Csa06g026200, Csa03g027560, Csa19g011290, Csa09g051860, Csa13g006760, Csa15g024710, Csa13g013970, Csa14g017950, Csa19g003150, Csa01g019650, Csa17g047370, Csa10g045450, Csa02g055830, Csa14g031790, Csa12g017910, Csa03g006490, Csa11g070530,
Csa15g011060, Csa06g033300, Csa06g026680, Csa11g084230, Csa08g005150, Csa19g028290, Csa16g036300, Csa20g025100, Csa20g028630, Csa02g064090, Csa11g016680, Csa19g027310, Csa05g094370, Csa18g031170, Csa14g025380, Csa12g025000, Csa05g001770, Csa18g031400, Csa13g002710, Csa06g030220, Csa14g035150, Csa14g055020, Csa06g016810, Csa01g008760, Csa15g005600,
Csa05g048410, Csa04g036820, Csa02g070100, Csa10g027190, Csa04g044700, Csa04g030920, Csa14g055800, Csa17g010290, Csa03g015020, Csa13g021420, Csa19g048690, Csa06g026370, Csa08g040330, Csa15g014130, Csa13g007660, Csa05g083390, Csa02g062820, Csa08g047250, Csa20g040870, Csa11g018790, Csa07g003970, Csa16g048850, Csa14g036250, Csa07g001810, Csa02g061200,
Csa05g014850, Csa02g057890, Csa20g023520, Csa08g049140, Csa20g008250, Csa10g004010, Csa18g012660, Csa12g083910, Csa09g075240, Csa13g002720, Csa14g020300, Csa14g025650, Csa02g076690, Csa11g017880, Csa06g023030, Csa05g018540, Csa01g012160, Csa13g007950, Csa02g042810, Csa17g051740, Csa02g024700, Csa04g047810, Csa04g052270, Csa02g007870, Csa19g005270,
Csa19g005260, Csa01g013260, Csa05g001760, Csa11g020350, Csa13g029120, Csa19g054120, Csa17g019230, Csa18g030160, Csa05g023600, Csa07g033580, Csa11g028070, Csa11g103770, Csa10g024880, Csa07g049800, Csa16g042560, Csa13g024990, Csa20g033090, Csa16g026930, Csa06g047780, Csa01g006910, Csa11g088830, Csa19g013130, Csa14g036780, Csa07g034450, Csa14g020550,
Csa17g018770, Csa10g009660, Csa20g005250, Csa05g085740, Csa07g050480, Csa16g001040, Csa03g018410, Csa15g003750, Csa07g047160, Csa01g038430, Csa08g035130, Csa04g053250, Csa03g058410, Csa09g085660, Csa08g053820, Csa10g044680, Csa12g077850
